Organism: Homo sapiens

Components:
- PDHX (Pyruvate dehydrogenase protein X component, mitochondrial, UniProt O00330)
- COX7A2L (Cytochrome c oxidase subunit 7A2-like, mitochondrial, UniProt O14548)
- UQCRQ (Cytochrome b-c1 complex subunit 8, UniProt O14949)
- AIFM1 (Apoptosis-inducing factor 1, mitochondrial, UniProt O95831)
- PDHA1 (Pyruvate dehydrogenase E1 component subunit alpha, somatic form, mitochondrial, UniProt P08559)
- CYC1 (Cytochrome c1, heme protein, mitochondrial, UniProt P08574)
- COX6C (Cytochrome c oxidase subunit 6C, UniProt P09669)
- COX5B (Cytochrome c oxidase subunit 5B, mitochondrial, UniProt P10606)
- COX4I1 (Cytochrome c oxidase subunit 4 isoform 1, mitochondrial, UniProt P13073)
- COX6B1 (Cytochrome c oxidase subunit 6B1, UniProt P14854)
- UQCRC2 (Cytochrome b-c1 complex subunit 2, mitochondrial, UniProt P22695)
- UQCRC1 (Cytochrome b-c1 complex subunit 1, mitochondrial, UniProt P31930)
- GFER (FAD-linked sulfhydryl oxidase ALR, UniProt P55789)
- MIX23 (Protein MIX23, UniProt Q4VC31)
- TXN2 (Thioredoxin, mitochondrial, UniProt Q99757)
- PDCD2L (uS5 assembly chaperone PDCD2L, UniProt Q9BRP1)

Evidence: machine learning method evidence used in automatic assertion (ECO:0008004)

Complex: Predicted complex AIFM1-COX4I1-COX5B-COX6B1 and others
Complex Portal accession: CPX-26207